A KEGG organism pathway
Organism: Arcanobacterium pinnipediorum (Prokaryotes > Bacteria > Actinomycetota > Arcanobacterium)
Derived from the reference map by orthology, which does not show that the pathway is active here.

## Reaction sequence 1 (genes listed for only part of it)
1. D-Glucose 1-phosphate => ADP-glucose. ATP + D-Glucose 1-phosphate <=> Diphosphate + ADP-glucose (R00948, EC 2.7.7.27). Catalysed by glucose-1-phosphate adenylyltransferase: glgC (NG665_04665).
2. ADP-glucose => Amylose. Reaction R02421. No gene is listed for this step.
3. Amylose <=> Starch (R02110, EC 2.4.1.18). Catalysed by 1,4-alpha-glucan branching enzyme: glgB (NG665_01720).
4. Starch => Maltodextrin. Starch + n H2O <=> (n+1) Maltodextrin (R11261, EC 3.2.1.68). Catalysed by isoamylase: glgX (NG665_01830), glgX (NG665_04020).
5. Maltodextrin <=> 1-alpha-D-[(1->4)-alpha-D-Glucosyl](n-1)-alpha-D-glucopyranoside (R01824, EC 5.4.99.15). Catalysed by (1->4)-alpha-D-glucan 1-alpha-D-glucosylmutase: treY (NG665_04015).
6. 1-alpha-D-[(1->4)-alpha-D-Glucosyl](n-1)-alpha-D-glucopyranoside => alpha,alpha-Trehalose. 1-alpha-D-[(1->4)-alpha-D-Glucosyl](n-1)-alpha-D-glucopyranoside + H2O <=> alpha,alpha-Trehalose + Maltodextrin (R11256, EC 3.2.1.141). Catalysed by maltooligosyltrehalose trehalohydrolase: treZ (NG665_04010).

## Reaction sequence 2
1. Starch => D-Glucose 1-phosphate. Starch + Orthophosphate <=> Amylose + D-Glucose 1-phosphate (R02111, EC 2.4.1.1). Catalysed by glycogen phosphorylase: NG665_01745; 4-alpha-glucanotransferase: malQ (NG665_02160).
2. D-Glucose 1-phosphate <=> D-Glucose 6-phosphate (R08639, EC 5.4.2.2). Catalysed by phosphoglucomutase: pgm (NG665_00530).

## Further reactions
D-Glucose => D-Glucose 6-phosphate. ATP + D-Glucose <=> ADP + D-Glucose 6-phosphate (R00299, EC 2.7.1.2). Catalysed by glucokinase: NG665_00155, NG665_01425.
D-Glucose 6-phosphate <=> D-Fructose 6-phosphate (R00771, EC 5.3.1.9). Catalysed by glucose-6-phosphate isomerase: pgi (NG665_06265).
alpha,alpha-Trehalose => alpha,alpha'-Trehalose 6-phosphate. alpha,alpha-Trehalose + Protein N(pi)-phospho-L-histidine <=> alpha,alpha'-Trehalose 6-phosphate + Protein histidine (R02780, EC 2.7.1.201). Catalysed by sugar PTS system EIIA component: NG665_07520.
D-Glucose 1-phosphate + ADP-glucose => alpha-Maltose 1-phosphate. ADP-glucose + D-Glucose 1-phosphate <=> ADP + alpha-Maltose 1-phosphate (R11530, EC 2.4.1.342). Catalysed by alpha-maltose-1-phosphate synthase: glgA (NG665_04660).
alpha-Maltose 1-phosphate => Amylose. alpha-Maltose 1-phosphate + Amylose(n) <=> Orthophosphate + Amylose(n+2) (R09994, EC 2.4.99.16). Catalysed by starch synthase (maltosyl-transferring): NG665_01735.
Starch <=> Dextrin + Maltose (R02112, EC 3.2.1.1). Catalysed by maltose alpha-D-glucosyltransferase / alpha-amylase: treS (NG665_01730).
Maltose => D-Glucose. Maltose + H2O <=> 2 D-Glucose (R00028, EC 3.2.1.20). Catalysed by alpha-glucosidase: NG665_07310.
Maltose <=> alpha,alpha-Trehalose (R01557, EC 5.4.99.16). Catalysed by maltose alpha-D-glucosyltransferase / alpha-amylase: treS.
Maltose => Maltose 6'-phosphate. Protein N(pi)-phospho-L-histidine + Maltose <=> Protein histidine + Maltose 6'-phosphate (R04111, EC 2.7.1.208). Catalysed by sugar PTS system EIIA component: NG665_07520.
Maltose => D-Glucose + Amylose. Amylose + n D-Glucose <=> n Maltose (R05196, EC 2.4.1.25). Catalysed by 4-alpha-glucanotransferase: malQ.
Maltodextrin => Maltose. Maltodextrin + H2O <=> Maltose (R11262, EC 3.2.1.1). Catalysed by maltose alpha-D-glucosyltransferase / alpha-amylase: treS.
Sucrose => D-Glucose + D-Fructose. Sucrose + H2O <=> D-Fructose + D-Glucose (R00801, EC 3.2.1.20). Catalysed by alpha-glucosidase: NG665_07310.
D-Fructose => D-Fructose 6-phosphate. ATP + D-Fructose <=> ADP + D-Fructose 6-phosphate (R00760, EC 2.7.1.4). Catalysed by fructokinase: NG665_00110, NG665_07380.

This pathway is Starch and sucrose metabolism - Arcanobacterium pinnipediorum.
KEGG pathway apii00500
Class: Metabolism > Carbohydrate metabolism
